Pentose phosphate pathway in Tritonibacter mobilis F1926

Genome GCF_000376545.2 (Alphaproteobacteria); 7 of 8 orthologous groups present.

- Zwf, Glucose-6-phosphate dehydrogenase (COG0364; EC 1.1.1.49): K529_RS01660 (WP_046002519.1, 483 aa)
  D-glucose 6-phosphate + NADP(+) = 6-phospho-D-glucono-1,5-lactone + NADPH + H(+)
- Pgl, 6-phosphogluconolactonase (COG0363; EC 3.1.1.31): K529_RS06920 (WP_005615667.1, 223 aa)
  6-phospho-D-glucono-1,5-lactone + H2O = 6-phospho-D-gluconate + H(+)
- Rpe, Ribulose-5-phosphate 3-epimerase (COG0036; EC 5.1.3.1): K529_RS17200 (WP_005642243.1, 227 aa)
  D-ribulose 5-phosphate = D-xylulose 5-phosphate
- RpiA, Ribose 5-phosphate isomerase A (COG0120; EC 5.3.1.6): K529_RS04270 (WP_005619953.1, 262 aa)
  aldehydo-D-ribose 5-phosphate = D-ribulose 5-phosphate
- RpiB, Ribose 5-phosphate isomerase B (COG0698; EC 5.3.1.6): K529_RS02305 (WP_005626198.1, 149 aa)
  aldehydo-D-ribose 5-phosphate = D-ribulose 5-phosphate
- TktA, Transketolase (COG0021; EC 2.2.1.1): K529_RS07825 (WP_005635372.1, 673 aa)
  D-sedoheptulose 7-phosphate + D-glyceraldehyde 3-phosphate = aldehydo-D-ribose 5-phosphate + D-xylulose 5-phosphate
- TalB, Transaldolase (COG0176; EC 2.2.1.2): K529_RS11365 (WP_005632996.1, 217 aa)
  D-sedoheptulose 7-phosphate + D-glyceraldehyde 3-phosphate = D-erythrose 4-phosphate + beta-D-fructose 6-phosphate
Not found in this genome: Gnd (COG0362)
